D-alanine biosynthesis in Halarcobacter ebronensis

Class: Amino-acid biosynthesis. Proteins placed by automatic annotation (unreviewed entries).

Sub-pathway: D-alanine from L-alanine
Step 1 of 1: alanine racemase (EC 5.1.1.1). Genes: CRV07_13440 (A0A4Q1AI90)
  L-alanine = D-alanine [RHEA:20249]
